EMBL GEMs Lactobacillus senmaizukei DSM 21775 NBRC 103853: genome-scale metabolic model of Lactobacillus senmaizukei DSM 21775 NBRC 103853
Built automatically with CarveMe from the RefSeq genome (Machado et al. 2018, PMID 30192979).

The model has 1080 reactions, 811 metabolites and 374 genes. Metabolites by compartment: cytosol 540, extracellular space 149, periplasm 122.
The model file names no subsystems; reactions are grouped by the subsystem or pathway that their identifiers have in BiGG, VMH, KEGG or MetaCyc, so a group may be only a fragment of its pathway.

Subsystems (reactions, genes):
- Exchange and demand reactions: 147, 0
- Cell Envelope Biosynthesis: 103, 26
- Glycerophospholipid metabolism: 95, 8
- Transport: 79, 55
- Transport, Inner Membrane: 78, 27
- Nucleotide Salvage Pathway: 71, 34
- Cofactor and Prosthetic Group Biosynthesis: 49, 39
- Alternate Carbon Metabolism: 41, 30
- Transport, extracellular: 38, 23
- Membrane Lipid Metabolism: 36, 10
- Transport, Outer Membrane Porin: 34, 0
- Inorganic Ion Transport and Metabolism: 28, 10
- Glycolysis / Gluconeogenesis: 17, 22
- Purine and Pyrimidine Biosynthesis: 13, 11
- Methionine Metabolism: 12, 6
- Nucleotides and nucleic acids: 11, 3
- Reactions with no subsystem: 10, 6
- Folate Metabolism: 10, 6
- Pentose phosphate pathway: 9, 9
- Arginine and proline metabolism: 8, 4
- Pyruvate metabolism: 7, 6
- Cysteine Metabolism: 7, 6
- Sterol Biosynthesis: 6, 3
- Butanoate metabolism: 5, 2
- Transport, Outer Membrane: 5, 0
- Alanine and Aspartate Metabolism: 5, 6
- Carbohydrates and related molecules: 5, 5
- Vitamins and Cofactor Biosynthesis: 5, 2
- Tyrosine, Tryptophan, and Phenylalanine Metabolism: 5, 2
- Lipids: 4, 1
- Murein Recycling: 4, 1
- Threonine and Lysine Metabolism: 4, 3
- Aromatic Compound degradation: 4, 1
- Oxidative Phosphorylation: 4, 8
- Glycine and Serine Metabolism: 4, 3
- Murein Biosynthesis: 4, 5
- Amino acids and related molecules: 4, 2
- Fatty Acid Degradation: 3, 1
- Nucleotide Metabolism: 3, 3
- TCA cycle: 3, 2
- Citric Acid Cycle: 3, 0
- Purine metabolism: 3, 2
- ATP-driven transport: 3, 4
- Glycine, serine and threonine metabolism: 3, 0
- Membrane bioenergetics: 3, 4
- Pyrimidine metabolism: 3, 2
- Folate biosynthesis: 3, 0
- Fatty Acid Metabolism: 3, 0
- Energy Metabolism: 3, 2
- Mannan Metabolism: 3, 1
- Anaplerotic Reactions: 3, 3
- NAD Metabolism: 3, 0
- Nucleotides: 2, 1
- Methylglyoxal Metabolism: 2, 4
- Starch and sucrose metabolism: 2, 2
- Lipid & Cell Wall Metabolism: 2, 1
- Secondary transporters: 2, 1
- Polyprenyl Metabolism: 2, 1
- Glutamate metabolism: 2, 2
- Glucan Metabolism: 2, 1
- Putative Transporters: 2, 2
- Central Metabolism: 2, 1
- Mannitol Metabolism: 2, 1
- Biomass and maintenance functions: 2, 3
- Respiration: 2, 2
- Pentose and glucuronate interconversions: 2, 0
- Glycine, serine, alanine, and threonine metabolism: 2, 1
- Xylan Metabolism: 2, 1
- Benzoate degradation: 1, 1
- Urea cycle and metabolism of amino groups: 1, 0
- Aminosugars metabolism: 1, 0
- Pyruvate Met: 1, 1
- IMP Biosynthesis: 1, 0
- Glycerolipid metabolism: 1, 1
- Redox Metabolism: 1, 1
- Urea cycle/amino group metabolism: 1, 0
- ARG transport: 1, 0
- Nitrogen metabolism: 1, 0
- Cellulose Metabolism: 1, 0
- Alternate Carbon and Nitrogen source, Amines and Polyamines Metabolism: 1, 0
- Other Amino Acid Metabolism: 1, 1
- Phenylacetyl-CoA pathway: 1, 0
- Fatty acid activation: 1, 0
- Phosphate and sulfur: 1, 0
- Galactose metabolism: 1, 1
- One carbon pool by folate: 1, 0
- Glyoxylate Metabolism: 1, 1
- Glyoxylate and dicarboxylate metabolism: 1, 1
- Glutathione metabolism: 1, 2
- Laminarine Metabolism: 1, 1
- Nicotinate and nicotinamide metabolism: 1, 2
- Amino Acid Metabolism: 1, 0
- Phenylalanine metabolism: 1, 0
- Histidine metabolism: 1, 2
- Vitamin B6 metabolism: 1, 1
- Fructose and mannose metabolism: 1, 0
- Alanine, aspartate and glutamate metabolism: 1, 0
- Thiamine metabolism: 1, 1
- Tryptophan metabolism: 1, 3
- Aminosugar metabolism: 1, 1

Biomass reaction Biomass reaction: 0.000215957 10-Formyltetrahydrofolate + 0.497466 L-Alanine + 0.000215957 S-Adenosyl-L-methionine + 0.286451 L-Arginine + 0.233442 L-Asparagine + 0.233442 L-Aspartate + 52.4155 ATP + 0.00504062 Calcium + 0.00504062 Chloride + 0.000557809 Coenzyme A + 9.68419e-05 Co2+ + 0.129292 CTP + 0.000686609 Cu2+ + 0.0886878 L-Cysteine + 0.0253397 DATP + 0.0261638 DCTP + 0.0261638 DGTP + 0.0253397 DTTP + 0.000215957 Flavin adenine dinucleotide oxidized + 0.00650293 Fe2+ + 0.00756142 Fe3+ + 0.254849 L-Glutamine + 0.254849 L-Glutamate + 0.59329 Glycine + 0.208303 GTP + 47.0666 H2O + 0.0917461 L-Histidine + 0.281354 L-Isoleucine + 0.189029 Potassium + 0.436303 L-Leucine + 0.332324 L-Lysine + 0.148832 L-Methionine + 0.00840103 Magnesium + 0.000215957 5,10-Methylenetetrahydrofolate + 0.000669178 Mn2+ + 9.68419e-05 Menaquinol 8 + 0.00177318 Nicotinamide adenine dinucleotide + 0.000432883 Nicotinamide adenine dinucleotide phosphate + 0.179414 L-Phenylalanine + 0.214074 L-Proline + 0.000215957 Pyridoxal 5'-phosphate + 0.000215957 Riboflavin + 0.208977 L-Serine + 0.004201 Sulfate + 0.000215957 5,6,7,8-Tetrahydrofolate + 0.000215957 Thiamine diphosphate + 0.245675 L-Threonine + 0.0550478 L-Tryptophan + 0.133541 L-Tyrosine + 0.0968419 Undecaprenyl-diphospho-N-acetylmuramoyl-(N-acetylglucosamine)-L-ala-D-glu-meso-2,6-diaminopimeloyl-D-ala-D-ala + 0.139553 UTP + 0.409798 L-Valine + 0.000330231 Zinc => 52.2462 ADP + 52.2462 H+ + 52.242 Phosphate + 0.749462 Diphosphate